RNA processing > organelle machinery > pre-mRNA splicing > mitochondrial RNA splicing > splicing factor (RUG3)
Actinidia chinensis, MapMan bin assignment (PLAZA 5.0)

Identifier: 16.11.4.2.2
Parent bin: RNA processing > organelle machinery > pre-mRNA splicing > mitochondrial RNA splicing

Genes assigned to this bin (1):
- Actinidia35092
